Gemmobacter-aquarius (paromita98/RECONSTRUCTION-OF-GENOME-SCALE-METABOLIC-MODEL): iso-bile acids biosynthesis II
Organism: Paragemmobacter aquarius
4 reactions.

- NADP + Lithocholate ⇌ H+ + NADPH + 3-Oxo-5beta-cholanate in the cytosol. lithocholate dehydrogenase (EC 1.1.1.392), no gene assigned.
- NADP + Isolithocholate ⇌ H+ + NADPH + 3-Oxo-5beta-cholanate in the cytosol. 3beta-hydroxycholanate 3-dehydrogenase (NADP+) forming isoLCA (EC 1.1.1.393), no gene assigned.
- NADP + Deoxycholate ⇌ H+ + NADPH + (5beta,12alpha)-12-hydroxy-3-oxocholan-24-oate in the cytosol. 3alpha-hydroxycholanate dehydrogenase (NADP+) utilizing DCA (EC 1.1.1.392), no gene assigned.
- NADP + 3beta,12alpha-dihydroxy-5beta-cholan-24-oate ⇌ H+ + NADPH + (5beta,12alpha)-12-hydroxy-3-oxocholan-24-oate in the cytosol. 3beta-hydroxycholanate 3-dehydrogenase (NADP+) forming isoDCA (EC 1.1.1.393), no gene assigned.